One subsystem of EMBL GEMs Urinacoccus massiliensis FC2, a genome-scale metabolic model of Urinacoccus massiliensis FC2: 6 reactions and 5 genes.
The model file names no subsystems; reactions are grouped by the subsystem or pathway that their identifiers have in BiGG, VMH, KEGG or MetaCyc, so a group may be only a fragment of its pathway.

1. Dihydrofolate reductase
   7,8-Dihydrofolate + NADP+ ⇌ NADPH + Folate  (cytosol)

2. Formate-tetrahydrofolate ligase, EC 6.3.4.3
   ATP + Formate + 5,6,7,8-Tetrahydrofolate → 10-Formyltetrahydrofolate + ADP + Phosphate  (cytosol)
   Genes: WP_072469331.1 or WP_072469461.1

3. Methenyltetrahydrofolate cyclohydrolase, EC 3.5.4.9
   H2O + 5,10-Methenyltetrahydrofolate ⇌ 10-Formyltetrahydrofolate + H+  (cytosol)
   Genes: WP_072469331.1 or WP_072469461.1 or WP_072470082.1

4. Glycolaldehyde dehydrogenase, EC 1.2.1.21
   Glycolaldehyde + H2O + NAD+ → Glycolate + 2 H+ + NADH  (cytosol)
   Genes: WP_072470005.1

5. Methylenetetrahydrofolate dehydrogenase (NADP), EC 1.5.1.5
   5,10-Methylenetetrahydrofolate + NADP+ ⇌ 5,10-Methenyltetrahydrofolate + NADPH  (cytosol)
   Genes: WP_072469461.1

6. 5 10 methylenetetrahydrofolatereductase  NADPH, EC 1.5.1.20
   2 H+ + 5,10-Methylenetetrahydrofolate + NADPH → 5-Methyltetrahydrofolate + NADP+  (cytosol)
   Genes: WP_083553310.1

Genes: WP_072469331.1, WP_072469461.1, WP_072470005.1, WP_072470082.1, WP_083553310.1

Subsystem: Folate Metabolism